Organism: Cenchrus purpureus
Source: MapMan bin assignment (PLAZA 5.0)

Genes assigned to this bin (4):
GWHGAORA032921, GWHGAORA032958, GWHGAORA042053, GWHGAORA042062

MapMan bin: Coenzyme metabolism > tetrapyrrol biosynthesis > protoporphyrin IX formation > protoporphyrinogen IX oxidase
Identifier: 7.12.4.3
Parent bin: Coenzyme metabolism > tetrapyrrol biosynthesis > protoporphyrin IX formation
